S-adenosylmethioninamine biosynthesis in Jannaschia aquimarina

Class: Amine and polyamine biosynthesis. Proteins placed by automatic annotation (unreviewed entries).

Sub-pathway: S-adenosylmethioninamine from S-adenosyl-L-methionine
Step 1 of 1: adenosylmethionine decarboxylase (EC 4.1.1.50). Genes: speH (jaqu_34690, A0A0D1EDY5)
  S-adenosyl-L-methionine + H(+) = S-adenosyl 3-(methylsulfanyl)propylamine + CO2 [RHEA:15981]
